A KEGG organism pathway
Organism: Pseudoalteromonas aliena (Prokaryotes > Bacteria > other Gammaproteobacteria > Pseudoalteromonas)
Projected from a reference pathway through KEGG orthologs, so not all of it need apply to this organism.
Only part of this genome's gene assignments is listed here.

[Reactions]
* 1-Hydroxymethylnaphthalene => 1-Naphthaldehyde. 1-Hydroxymethylnaphthalene + NAD+ <=> 1-Naphthaldehyde + NADH + H+ (R06917, EC 1.1.1.1). Catalysed by S-(hydroxymethyl)glutathione dehydrogenase / alcohol dehydrogenase: B0W48_03295; alcohol dehydrogenase, propanol-preferring: B0W48_01395.
* (2-Naphthyl)methanol => 2-Naphthaldehyde. (2-Naphthyl)methanol + NAD+ <=> 2-Naphthaldehyde + NADH + H+ (R06927, EC 1.1.1.1). Catalysed by S-(hydroxymethyl)glutathione dehydrogenase / alcohol dehydrogenase: B0W48_03295; alcohol dehydrogenase, propanol-preferring: B0W48_01395.

Name of this pathway: Naphthalene degradation - Pseudoalteromonas aliena
KEGG pathway paln00626
Class: Metabolism > Xenobiotics biodegradation and metabolism
